Organism: Pseudorhodobacter turbinis. Proteins placed by automatic annotation (unreviewed entries).

Member: D-alanine--D-alanine ligase (EC 6.3.2.4). Genes: ddl (EOK75_04505, A0A4V1E110)
  2 D-alanine + ATP = D-alanyl-D-alanine + ADP + phosphate + H(+) [RHEA:11224]
Member: UDP-N-acetylmuramate dehydrogenase (EC 1.3.1.98). Genes: murB (EOK75_04510, A0A4P8EIK8)
  UDP-N-acetyl-alpha-D-muramate + NADP(+) = UDP-N-acetyl-3-O-(1-carboxyvinyl)-alpha-D-glucosamine + NADPH + H(+) [RHEA:12248]
Member: glutamate racemase (EC 5.1.1.3). Genes: murI (EOK75_13490, A0A4P8EI55)
  L-glutamate = D-glutamate [RHEA:12813]
Member: UDP-N-acetylmuramoyl-L-alanine--D-glutamate ligase (EC 6.3.2.9). Genes: murD (EOK75_04535, A0A4P8EE47)
  UDP-N-acetyl-alpha-D-muramoyl-L-alanine + D-glutamate + ATP = UDP-N-acetyl-alpha-D-muramoyl-L-alanyl-D-glutamate + ADP + phosphate + H(+) [RHEA:16429]
Member: UDP-N-acetylglucosamine 1-carboxyvinyltransferase (EC 2.5.1.7). Genes: murA (EOK75_15890, A0A4P8EJ84)
  phosphoenolpyruvate + UDP-N-acetyl-alpha-D-glucosamine = UDP-N-acetyl-3-O-(1-carboxyvinyl)-alpha-D-glucosamine + phosphate [RHEA:18681]
Member: UDP-N-acetylmuramate--L-alanine ligase (EC 6.3.2.8). Genes: murC (EOK75_04520, A0A4P8EEM4)
  UDP-N-acetyl-alpha-D-muramate + L-alanine + ATP = UDP-N-acetyl-alpha-D-muramoyl-L-alanine + ADP + phosphate + H(+) [RHEA:23372]
Member: UDP-N-acetylmuramoyl-L-alanyl-D-glutamate--2,6-diaminopimelate ligase (EC 6.3.2.13). Genes: murE (EOK75_04550, A0A4P8EEF4)
  UDP-N-acetyl-alpha-D-muramoyl-L-alanyl-D-glutamate + meso-2,6-diaminopimelate + ATP = UDP-N-acetyl-alpha-D-muramoyl-L-alanyl-gamma-D-glutamyl-meso-2,6-diaminopimelate + ADP + phosphate + H(+) [RHEA:23676]
Member: peptidoglycan glycosyltransferase (EC 2.4.99.28). Genes: rodA (EOK75_04800, A0A4P8EEI0), pbpC (EOK75_08215, A0A4P8EFT1), EOK75_11110 (A0A4P8EGE6), mtgA (EOK75_10320, A0A4P8EGQ5), EOK75_13225 (A0A4P8EIV6)
  [GlcNAc-(1->4)-Mur2Ac(oyl-L-Ala-gamma-D-Glu-L-Lys-D-Ala-D-Ala)](n)-di-trans,octa-cis-undecaprenyl diphosphate + beta-D-GlcNAc-(1->4)-Mur2Ac(oyl-L-Ala-gamma-D-Glu-L-Lys-D-Ala-D-Ala)-di-trans,octa-cis-undecaprenyl diphosphate = [GlcNAc-(1->4)-Mur2Ac(oyl-L-Ala-gamma-D-Glu-L-Lys-D-Ala-D-Ala)](n+1)-di-trans,octa-cis-undecaprenyl diphosphate + di-trans,octa-cis-undecaprenyl diphosphate + H(+) [RHEA:23708]
Member: UDP-N-acetylmuramoyl-tripeptide--D-alanyl-D-alanine ligase (EC 6.3.2.10). Genes: murF (EOK75_04545, A0A4P8EE78)
  D-alanyl-D-alanine + UDP-N-acetyl-alpha-D-muramoyl-L-alanyl-gamma-D-glutamyl-meso-2,6-diaminopimelate + ATP = UDP-N-acetyl-alpha-D-muramoyl-L-alanyl-gamma-D-glutamyl-meso-2,6-diaminopimeloyl-D-alanyl-D-alanine + ADP + phosphate + H(+) [RHEA:28374]
Member: phospho-N-acetylmuramoyl-pentapeptide-transferase (EC 2.7.8.13). Genes: mraY (EOK75_04540, A0A4P8EEE0)
  UDP-N-acetyl-alpha-D-muramoyl-L-alanyl-gamma-D-glutamyl-meso-2,6-diaminopimeloyl-D-alanyl-D-alanine + di-trans,octa-cis-undecaprenyl phosphate = di-trans,octa-cis-undecaprenyl diphospho-N-acetyl-alpha-D-muramoyl-L-alanyl-D-glutamyl-meso-2,6-diaminopimeloyl-D-alanyl-D-alanine + UMP [RHEA:28386]
Member: undecaprenyldiphospho-muramoylpentapeptide beta-N-acetylglucosaminyltransferase (EC 2.4.1.227). Genes: murG (EOK75_04525, A0A4V1E0M0)
  di-trans,octa-cis-undecaprenyl diphospho-N-acetyl-alpha-D-muramoyl-L-alanyl-D-glutamyl-meso-2,6-diaminopimeloyl-D-alanyl-D-alanine + UDP-N-acetyl-alpha-D-glucosamine = di-trans,octa-cis-undecaprenyl diphospho-[N-acetyl-alpha-D-glucosaminyl-(1->4)]-N-acetyl-alpha-D-muramoyl-L-alanyl-D-glutamyl-meso-2,6-diaminopimeloyl-D-alanyl-D-alanine + UDP + H(+) [RHEA:31227]
Other members. Genes: EOK75_03335 (A0A4P8EDB1), EOK75_07115 (A0A4P8EER2), EOK75_08800 (A0A4P8EGH8), EOK75_10895 (A0A4P8EH70), murJ (EOK75_12090, A0A4P8EHK6), EOK75_12825 (A0A4P8EHQ8), EOK75_08790 (A0A4P8EI33), EOK75_07120 (A0A4P8EI99), EOK75_14170 (A0A4P8EJC8), EOK75_14975 (A0A4P8ELN8), EOK75_07985 (A0A4V1E0S8)

Pathway: peptidoglycan biosynthesis (cell wall biogenesis) in Pseudorhodobacter turbinis.
